Pathway: Mismatch repair - Leishmania panamensis
KEGG pathway lpan03430
Organism: Leishmania panamensis (Eukaryotes > Protists > Euglenozoa > Kinetoplasts)
Projected from a reference pathway through KEGG orthologs, so not all of it need apply to this organism.
Only part of this genome's gene assignments is listed here.
Class: Genetic Information Processing > Replication and repair

## Genes
  LPMP_331780: DNA polymerase delta catalytic subunit, putative [K02327; EC 2.7.7.7]
  LPMP_251440: DNA polymerase delta subunit 2, putative [K02328]
  LPMP_151400: proliferative cell nuclear antigen (PCNA), putative [K04802]
  RPA1 (LPMP_281930): replication factor A, 51kDa subunit, putative [K07466]
  LPMP_241380: mismatch repair protein, putative [K08734]
  LPMP_330420: DNA mismatch repair protein, putative [K08735]
  LPMP_150310: replication Factor A 28 kDa subunit, putative [K10739]
  LPMP_303410: DNA ligase I, putative [K10747; EC 6.5.1.1, 6.5.1.6, 6.5.1.7]
  LPMP_240970: replication factor C, subunit 1, putative [K10754]
  LPMP_270540: replication factor C, subunit 4, putative [K10755]
  LPMP_302560: replication factor C, subunit 2, putative [K10755]
  LPMP_343100: replication factor C, subunit 3, putative [K10756]
  LPMP_356900: replication factor C, subunit 5, putative [K10756]
  LPMP_341510: mismatch repair protein PMS1, putative [K10858]
